L-histidine biosynthesis in Sphingomonas sanxanigenens DSM 19645 = NX02

Class: Amino-acid biosynthesis. Proteins placed by automatic annotation (unreviewed entries).

Sub-pathway: L-histidine from 5-phospho-alpha-D-ribose 1-diphosphate
Step 1 of 9: ATP phosphoribosyltransferase (EC 2.4.2.17). Genes: hisG (NX02_27910, W0AN89)
  1-(5-phospho-beta-D-ribosyl)-ATP + diphosphate = 5-phospho-alpha-D-ribose 1-diphosphate + ATP [RHEA:18473]
Step 2 of 9: phosphoribosyl-ATP diphosphatase (EC 3.6.1.31). Genes: hisE (NX02_27945, W0AKT3)
  1-(5-phospho-beta-D-ribosyl)-ATP + H2O = 1-(5-phospho-beta-D-ribosyl)-5'-AMP + diphosphate + H(+) [RHEA:22828]
Step 3 of 9: phosphoribosyl-AMP cyclohydrolase (EC 3.5.4.19); phosphoribosyl-ATP diphosphatase (EC 3.6.1.31). Genes: hisI (NX02_10640, W0ADT6)
  1-(5-phospho-beta-D-ribosyl)-5'-AMP + H2O = 1-(5-phospho-beta-D-ribosyl)-5-[(5-phospho-beta-D-ribosylamino)methylideneamino]imidazole-4-carboxamide [RHEA:20049]
  1-(5-phospho-beta-D-ribosyl)-ATP + H2O = 1-(5-phospho-beta-D-ribosyl)-5'-AMP + diphosphate + H(+) [RHEA:22828]
Step 4 of 9: 1-(5-phosphoribosyl)-5-[(5-phosphoribosylamino)methylideneamino]imidazole-4-carboxamide isomerase (EC 5.3.1.16). Genes: hisA (NX02_27955, W0AGZ8)
  1-(5-phospho-beta-D-ribosyl)-5-[(5-phospho-beta-D-ribosylamino)methylideneamino]imidazole-4-carboxamide = 5-[(5-phospho-1-deoxy-D-ribulos-1-ylimino)methylamino]-1-(5-phospho-beta-D-ribosyl)imidazole-4-carboxamide [RHEA:15469]
Step 5 of 9: imidazole glycerol-phosphate synthase (EC 4.3.2.10). Genes: hisF (NX02_27950, W0ALI6)
  5-[(5-phospho-1-deoxy-D-ribulos-1-ylimino)methylamino]-1-(5-phospho-beta-D-ribosyl)imidazole-4-carboxamide + L-glutamine = D-erythro-1-(imidazol-4-yl)glycerol 3-phosphate + 5-amino-1-(5-phospho-beta-D-ribosyl)imidazole-4-carboxamide + L-glutamate + H(+) [RHEA:24793]
Step 5 of 9: imidazole glycerol-phosphate synthase (EC 4.3.2.10); glutaminase (EC 3.5.1.2). Genes: hisH (NX02_27960, W0AN99)
  5-[(5-phospho-1-deoxy-D-ribulos-1-ylimino)methylamino]-1-(5-phospho-beta-D-ribosyl)imidazole-4-carboxamide + L-glutamine = D-erythro-1-(imidazol-4-yl)glycerol 3-phosphate + 5-amino-1-(5-phospho-beta-D-ribosyl)imidazole-4-carboxamide + L-glutamate + H(+) [RHEA:24793]
  L-glutamine + H2O = L-glutamate + NH4(+) [RHEA:15889]
Step 6 of 9: imidazoleglycerol-phosphate dehydratase (EC 4.2.1.19). Genes: hisB (NX02_27965, W0AJ70)
  D-erythro-1-(imidazol-4-yl)glycerol 3-phosphate = 3-(imidazol-4-yl)-2-oxopropyl phosphate + H2O [RHEA:11040]
Step 7 of 9: histidinol-phosphate transaminase (EC 2.6.1.9). Genes: hisC (NX02_07515, W0AA77)
  L-histidinol phosphate + 2-oxoglutarate = 3-(imidazol-4-yl)-2-oxopropyl phosphate + L-glutamate [RHEA:23744]
Step 9 of 9: histidinol dehydrogenase (EC 1.1.1.23). Genes: hisD (NX02_27905, W0AGY8)
  L-histidinol + 2 NAD(+) + H2O = L-histidine + 2 NADH + 3 H(+) [RHEA:20641]
